Photosynthesis > photophosphorylation > cytochrome b6/f complex > assembly > CCS cytochrome f/c6 maturation system (system II) > assembly factor (Ccs1/CcsB)
Populus trichocarpa, MapMan bin assignment (PLAZA 5.0)

Identifier: 1.1.2.9.2.2
Parent bin: Photosynthesis > photophosphorylation > cytochrome b6/f complex > assembly > CCS cytochrome f/c6 maturation system (system II)

Genes assigned to this bin (2):
- LOC127905772 (cytochrome c biogenesis protein CCS1, chloroplastic-like)
- LOC18102130 (cytochrome c biogenesis protein CCS1, chloroplastic)
